A KEGG organism pathway
Organism: Yimella sp. cx-51 (Prokaryotes > Bacteria > Actinomycetota > Yimella)
Projected from a reference pathway through KEGG orthologs, so not all of it need apply to this organism.

Reactions
Dolichyl phosphate D-mannose + [Protein]-L-serine <=> Dolichyl phosphate + G13027 (R07620, EC 2.4.1.109). Catalysed by dolichyl-phosphate-mannose-protein mannosyltransferase: J5M86_03075.

Name of this pathway: Other types of O-glycan biosynthesis - Yimella sp. cx-51
KEGG pathway yim00514
Class: Metabolism > Glycan biosynthesis and metabolism

O-linked glycosylation is the attachment of monosaccharides to the hydroxyl groups of amino acids, mostly serine and threonine, and is found in eukaryotes, archaea and bacteria. O-glycans exhibit diverse types of modifications where the innermost monosaccharide is N-acetylgalactosamine (map00512), mannose in mammals (map00515), and others (this map) including N-acetylglucosamine, fucose, glucose, galactose, mannose in yeast and arabinose in plants.
